# Lipid metabolism > fatty acid biosynthesis > plastidial fatty acid synthase (ptFAS) system > termination of fatty acid chains

Organism: Oryza sativa Kitaake
Source: MapMan bin assignment (PLAZA 5.0)

Lipid metabolism > fatty acid biosynthesis > plastidial fatty acid synthase (ptFAS) system > termination of fatty acid chains > oleoyl-ACP thioesterase (FATA) (1):
- OsKitaake09g156400

Lipid metabolism > fatty acid biosynthesis > plastidial fatty acid synthase (ptFAS) system > termination of fatty acid chains > palmitoyl-ACP thioesterase (FATB) (4):
OsKitaake06g203400, OsKitaake02g266600, OsKitaake11g221700, OsKitaake06g030200

Identifier: 5.1.4.7
Parent bin: Lipid metabolism > fatty acid biosynthesis > plastidial fatty acid synthase (ptFAS) system
Child terms with annotated genes: Lipid metabolism > fatty acid biosynthesis > plastidial fatty acid synthase (ptFAS) system > termination of fatty acid chains > oleoyl-ACP thioesterase (FATA) (1); Lipid metabolism > fatty acid biosynthesis > plastidial fatty acid synthase (ptFAS) system > termination of fatty acid chains > palmitoyl-ACP thioesterase (FATB) (4)
